Organism: Methyloprofundus sp., genome GCA_016592635.1 (Gammaproteobacteria); 17 of 24 orthologous groups of one pathway present.

- CysG, Uroporphyrinogen-III C-methyltransferase (COG0007; EC 2.1.1.107): methR_P2742 (BCG64949.1, 473 aa)
- CobF, Precorrin-2 methylase (COG2243; EC 2.1.1.130): methR_P3547 (BCG65695.1, 249 aa)
- CobJ, Precorrin-3B methylase (COG1010; EC 2.1.1.131): methR_P3543 (BCG65691.1, 444 aa)
- CobM, Precorrin-4 methylase (COG2875; EC 2.1.1.133;EC 2.1.1.271): methR_P3536 (BCG65684.1, 261 aa)
- CobL, Precorrin-6B methylase 1 (COG2241; EC 2.1.1.132): methR_P3548 (BCG65696.1, 427 aa)
- CobL, Precorrin-6B methylase 2 (COG2242; EC 2.1.1.132): methR_P3548 (BCG65696.1, 427 aa)
- CobH, Precorrin-8X methylmutase CbiC/CobH (COG2082; EC 5.4.99.61): methR_P3550 (BCG65698.1, 224 aa)
- CobB, Cobyrinic acid a,c-diamide synthase (COG1797; EC 6.3.5.9;EC6.3.5.11): methR_P3225 (BCG65393.1, 425 aa)
- BtuR, ATP:corrinoid adenosyltransferase (COG2109; EC 2.5.1.17): methR_P3226 (BCG65394.1, 178 aa)
- CobQ, Cobyric acid synthase (COG1492; EC 6.3.5.10): methR_P0223 (BCG62577.1, 494 aa)
- CbiB, Cobalamin biosynthesis protein CobD/CbiB (COG1270; EC 6.3.1.10): methR_P0222 (BCG62576.1, 305 aa)
- CobU, Adenosyl cobinamide kinase/adenosyl cobinamide phosphate guanylyltransferase (COG2087; EC 2.7.7.62;EC 2.7.1.156): methR_P2065 (BCG64292.1, 174 aa)
- CobS, Cobalamin synthase CobS (adenosylcobinamide-GDP ribazoletransferase) (COG0368; EC 2.7.8.26): methR_P1911 (BCG64143.1, 243 aa)
- SirB, Sirohydrochlorin ferrochelatase (COG2138; EC 4.99.1.3): methR_P3535 (BCG65683.1, 276 aa)
- CbiG, Cobalt-precorrin 5A hydrolase (COG2073; EC 3.7.1.12): methR_P3544 (BCG65692.1, 133 aa), methR_P3545 (BCG65693.1, 241 aa)
- CbiD, Cobalt-precorrin-5B methyltransferase (COG1903; EC 2.1.1.195): methR_P3549 (BCG65697.1, 364 aa)
- CobT, NaMN:DMB phosphoribosyltransferase (COG2038; EC 2.4.2.21): methR_P2066 (BCG64293.1, 346 aa)
Not found in this genome: CobK (COG2099), CobN (COG1429), CobT2 (COG4547), PduO (COG2096), CobY (COG2266), CbiK (COG4822), CbiZ (COG1865)

Pathway or system: Cobalamine/B12 biosynthesis.
